One subsystem of EMBL GEMs Nautilia profundicola AmH, a genome-scale metabolic model of Nautilia profundicola AmH: 5 reactions.
The model file names no subsystems; reactions are grouped by the subsystem or pathway that their identifiers have in BiGG, VMH, KEGG or MetaCyc, so a group may be only a fragment of its pathway.

- ATP + 9 CoA + 7 FAD + 8 H2O + 8 NAD+ + Octadecenoate (n-C18:1) => 9 Acetyl-CoA + AMP + 7 FADH2 + 8 H+ + 8 NADH + Diphosphate in the cytosol. FAO10, no gene assigned.
- ATP + 8 CoA + 6 FAD + 7 H2O + Hexadecenoate (n-C16:1) + 7 NAD+ => 8 Acetyl-CoA + AMP + 6 FADH2 + 7 H+ + 7 NADH + Diphosphate in the cytosol. FAO11, no gene assigned.
- ATP + 8 CoA + 7 FAD + 7 H2O + Hexadecanoate (n-C16:0) + 7 NAD+ => 8 Acetyl-CoA + AMP + 7 FADH2 + 7 H+ + 7 NADH + Diphosphate in the cytosol. Fatty acid oxidation (n-C16:0), no gene assigned.
- ATP + 9 CoA + 8 FAD + 8 H2O + 8 NAD+ + Octadecanoate (n-C18:0) => 9 Acetyl-CoA + AMP + 8 FADH2 + 8 H+ + 8 NADH + Diphosphate in the cytosol. Fatty acid oxidation (octadecanoate), no gene assigned.
- H2O + Phosphatidyl 1D myo inositol => 1,2-Diacyl-sn-glycerol (dihexadecanoyl, n-C16:0) + H+ + 1D-myo-Inositol 1-phosphate in the cytosol. PLCD, no gene assigned.

Subsystem: Fatty Acid Metabolism